A KEGG organism pathway
Organism: Fundicoccus culcitae (Prokaryotes > Bacteria > Bacilli > Fundicoccus)
Projected from a reference pathway through KEGG orthologs, so not all of it need apply to this organism.

## Genes
* eno (NRE15_00645): phosphopyruvate hydratase [K01689; EC 4.2.1.11]
* pnp (NRE15_14505): polyribonucleotide nucleotidyltransferase [K00962; EC 2.7.7.8]
* rnr (NRE15_00720): ribonuclease R [K12573; EC 3.1.13.1]
* NRE15_09960: DEAD/DEAH box helicase [K05592; EC 5.6.2.7]
* recQ (NRE15_03245): DNA helicase RecQ [K03654; EC 5.6.2.4]
* rho (NRE15_09800): transcription termination factor Rho [K03628]
* rny (NRE15_02630): ribonuclease Y [K18682; EC 3.1.-.-]
* NRE15_00770: ribonuclease J [K12574; EC 3.1.-.-]
* NRE15_06680: MBL fold metallo-hydrolase [K12574; EC 3.1.-.-]
* NRE15_14510: ribonuclease J [K12574; EC 3.1.-.-]
* pfkA (NRE15_02580): 6-phosphofructokinase [K00850; EC 2.7.1.11]
* dnaK (NRE15_01735): molecular chaperone DnaK [K04043]
* groL (NRE15_12280): chaperonin GroEL [K04077; EC 5.6.1.7]
* NRE15_07785: RNA degradosome polyphosphate kinase [K00937; EC 2.7.4.1]

The pathway described above: RNA degradation - Fundicoccus culcitae
KEGG pathway fct03018
Class: Genetic Information Processing > Folding, sorting and degradation
